Organism: Zostera marina
Source: MapMan bin assignment (PLAZA 5.0)

Genes assigned to this bin (5):
Zosma04g25020, Zosma06g23320, Zosma04g10490, Zosma03g30320, Zosma02g17060

MapMan bin: Cell wall organisation > cellulose > cellulose synthase complex (CSC) > CSC components > class-A endo-1,4-beta-glucanase (KOR)
Identifier: 21.1.1.1.2
Parent bin: Cell wall organisation > cellulose > cellulose synthase complex (CSC) > CSC components
